One subsystem of 16bestgem Desmarestia herbacea MALE, a genome-scale metabolic model of Desmarestia herbacea: 3 reactions and 4 genes.

1. RXN-15121
   (2Z)-2-aminobut-2-enoate => 2-iminobutanoate  (cytosol)

2. RXN-15123
   2-iminobutanoate + H2O + H+ => 2-oxobutanoate + ammonium  (cytosol)
   Genes: (D_herbacea_M_contig105_651_1 and D_herbacea_M_contig105_650_1) or (D_herbacea_M_contig320_8650_1)

3. RXN-9157
   glutathione + hypoglycin A => L-cysteinylglycine + hypoglycin B  (cytosol)
   Genes: D_herbacea_M_contig145_2656_1

Subsystem: hypoglycin biosynthesis